Markers of kidney cell lineage
Rattus norvegicus pathway, WikiPathways WP5236
This pathway was inferred from Homo sapiens pathway WP5236.gpml (WP5236_r139737) with a 98.0% conversion rate.
Classified as: kidney interstitial fibroblast; parietal epithelial cell; regulatory pathway; CAKUT; kidney cell; progenitor cell; mesangial cell; pericyte cell; glomerular visceral epithelial cell

This pathway contains a timely and spatially differentiated map of cell markers for kidney development. These are relevant to study the congenital anomalies of kidney and urinary tract (CAKUT) disorders.

Steps of the pathway:
- Gdnf stimulates [Development of ureteric collection system]
- Gdnf leads to [GDNF/RET signaling axis]
- intermediate mesoderm leads to Metanephric mesenchyme
- intermediate mesoderm leads to stromal progenitors (PMID 34553766)
- intermediate mesoderm leads to PeriWolffian mesenchyme
- Metanephric mesenchyme leads to Ground state NPC
- Ground state NPC leads to NPC
- NPC leads to Primed NPC
- Primed NPC leads to Pretubular aggregate
- Pretubular aggregate leads to distal
- Pretubular aggregate leads to proximal
- distal leads to distal
- distal leads to intermediate
- distal leads to distal segment
- distal segment leads to DCT; CNT
- intermediate leads to Henle's loop
- Henle's loop leads to CTAL; MTAL; ATL; DTL2; DTL1
- proximal leads to proximal
- proximal leads to intermediate
- proximal leads to proximal segment
- proximal leads to parietal epithelial cells (Bowman's capsule)
- proximal leads to visceral epithelial cells (podocytes)
- proximal segment leads to S3; S2; S1
- parietal epithelial cells (Bowman's capsule) leads to parietal epithelial cells (Bowman's capsule)
- visceral epithelial cells (podocytes) leads to visceral epithelial cells (podocytes)
- stromal progenitors leads to integration into kidney
- stromal progenitors leads to pericytes
- stromal progenitors leads to Renin positive cell
- integration into kidney is converted to stromal progenitors within kidney
- stromal progenitors within kidney leads to EPO producing cells (PMID 27088801)
- stromal progenitors within kidney leads to Peripheral stroma
- stromal progenitors within kidney leads to pericytes (PMID 22034642)
- stromal progenitors within kidney leads to Vascular progenitors within kidney
- Peripheral stroma leads to Renal capsule
- Peripheral stroma leads to Cortical stroma
- Peripheral stroma leads to Medullary stroma
- Vascular progenitors within kidney leads to Angioblasts
- Angioblasts leads to Blood vessels
- PeriWolffian mesenchyme leads to Ureter smooth muscle
- PeriWolffian mesenchyme leads to Ureter mesenchyme
- PeriWolffian mesenchyme leads to pericytes
- paraxial mesoderm leads to stromal progenitors (Pathway in chicken; PMID 19272374)
- lateral mesoderm leads to mesenchyme around aorta
- mesenchyme around aorta leads to Vascular progenitors within kidney (PMID 16942767)
- mesenchyme around aorta leads to Blood vessels (PMID 28607473, 30758286)

Also drawn, without a connecting line: Notch2; Kctd1; Hnf1b; Pax2; Ap2b1; Jag1; CITED1 (Cited1l1); Emx2; Wnt4; Osr1; Fgf8; Wt1; Hnf4a; Bmp7; Lhx1; Vsx2; Hnf1a; Notch1; Tlx1; Six2; Six1; Foxd1; Eya1; Rspo1; Rspo3; Smad1; Smad5; Nphs1; Nphs2; EGLN1; Egln2; Egln3; Sfrp1; Tbx18; Pbx1; Aldh1a2; Ntn1; Sall1; Fat4; Fgf7; Bmp4; Dcn; Tcf21; Tnc; Pdgfrb; Wnt5a; Acta2; Axin2; Dact1; Des; Tshz3; Nt5e; Epo; Kit; Kdr; Ren; Pecam1

Gene products (58): Rspo1, Rspo3, Ren, Pecam1, Fgf8, Kit, Nphs2, Kctd1, Foxd1, Kdr, Notch1, Hnf1a, Eya1, Bmp7, Pdgfrb, Axin2, Pbx1, Acta2, Tbx18, Osr1, Hnf4a, Emx2, Cited1l1, Jag1, Smad1, Ap2b1, Notch2, Sall1, Wnt4, Epo, Tshz3, Gdnf, Hnf1b, Wt1, Egln1, Tcf21, Dact1, Des, Sfrp1, Fgf7, Vsx2, Wnt5a, Lhx1, Six1, Nt5e, Six2, Pax2, Nphs1, Smad5, Aldh1a2, Tlx1, Egln2, Egln3, Bmp4, Tnc, Fat4, Ntn1, Dcn

Linked pathways: Development of ureteric collection system; GDNF/RET signaling axis
Diagram labels: TIME; Development stage; engaged progenitors; elongated S-shaped; progenitors; S-shaped; mature nephron; renal vesicle; comma- shaped; connecting tubule; distal tubule; Henle's loop; Nephron; Proximal tubule; Glomerulus; differentiated stromal cells; juxtaglomerular location; capsule cells; Stroma; mesangial cells; interstitial fibroblasts; Blood vessels
Notes on components:
- Epo: Erythropoietin
- Nt5e: membrane-bound enzyme ecto-50-nucleotidase (50NT)
- Osr1: Confirmed in mouse yet
- Aldh1a2: also known as RALDH2
- Vsx2: alternative name HOX10
- Tlx1: alternative name HOX11
Literature for components:
- Pecam1: PMID 30758286
- Kit: PMID 16942767
- Kdr: PMID 16942767
- Foxd1: PMID 15634693
- Axin2: PMID 23685333
- Pbx1: PMID 12591246
- Osr1: PMID 18835385
- CITED1 (Cited1l1): PMID 17615577, 18061157
- Tbx18: PMID 23685333
- Tshz3: PMID 39420202
- Foxd1: PMID 8666231
- EGLN1: PMID 27088801
- Dact1: PMID 36066768
- Sfrp1: PMID 11287180, 15634693
- Six2: PMID 18682239
- Aldh1a2: PMID 15634693
- Six2: PMID 18835385
- Foxd1: PMID 18835385
- CITED1 (Cited1l1): PMID 17615577
- Vsx2: PMID 21858105
- Tlx1: PMID 21858105
- Egln2: PMID 27088801
- Egln3: PMID 27088801
References:
- Brunskill EW et al. (2011) Genes that confer the identity of the renin cell. J Am Soc Nephrol. PMID 22034642
- Boyle S et al. (2007) Cited1 and Cited2 are differentially expressed in the developing kidney but are not required for nephrogenesis. Dev Dyn. PMID 17615577
- Boyle S et al. (2008) Fate mapping using Cited1-CreERT2 mice demonstrates that the cap mesenchyme contains self-renewing progenitor cells and gives rise exclusively to nephronic epithelia. Dev Biol. PMID 18061157
- Yallowitz AR et al. (2011) Hox10 genes function in kidney development in the differentiation and integration of the cortical stroma. PLoS One. PMID 21858105
- Kobayashi H et al. (2016) Distinct subpopulations of FOXD1 stroma-derived cells regulate renal erythropoietin. J Clin Invest. PMID 27088801
- Yoshino K et al. (2001) Secreted Frizzled-related proteins can regulate metanephric development. Mech Dev. PMID 11287180
- Christians A et al. (2023) Heterozygous variants in the DVL2 interaction region of DACT1 cause CAKUT and features of Townes-Brocks syndrome 2. Hum Genet. PMID 36066768
- Kesdiren E et al. (2024) Heterozygous variants in the teashirt zinc finger homeobox 3 (TSHZ3) gene in human congenital anomalies of the kidney and urinary tract. Eur J Hum Genet. PMID 39420202
- Hatini V et al. (1996) Essential role of stromal mesenchyme in kidney morphogenesis revealed by targeted disruption of Winged Helix transcription factor BF-2. Genes Dev. PMID 8666231
- Mugford JW et al. (2008) Osr1 expression demarcates a multi-potent population of intermediate mesoderm that undergoes progressive restriction to an Osr1-dependent nephron progenitor compartment within the mammalian kidney. Dev Biol. PMID 18835385
- Kobayashi A et al. (2008) Six2 defines and regulates a multipotent self-renewing nephron progenitor population throughout mammalian kidney development. Cell Stem Cell. PMID 18682239
- Levinson RS et al. (2005) Foxd1-dependent signals control cellularity in the renal capsule, a structure required for normal renal development. Development. PMID 15634693
- Bohnenpoll T et al. (2013) Tbx18 expression demarcates multipotent precursor populations in the developing urogenital system but is exclusively required within the ureteric mesenchymal lineage to suppress a renal stromal fate. Dev Biol. PMID 23685333
- Schmidt-Ott KM et al. (2006) c-kit delineates a distinct domain of progenitors in the developing kidney. Dev Biol. PMID 16942767
- Munro DAD et al. (2017) Cycles of vascular plexus formation within the nephrogenic zone of the developing mouse kidney. Sci Rep. PMID 28607473
- Munro DAD et al. (2019) Macrophages restrict the nephrogenic field and promote endothelial connections during kidney development. Elife. PMID 30758286
- Wilson SB et al. (2021) The origin and role of the renal stroma. Development. PMID 34553766
- Guillaume R et al. (2009) Paraxial mesoderm contributes stromal cells to the developing kidney. Dev Biol. PMID 19272374
- Schnabel CA et al. (2003) Pbx1 regulates nephrogenesis and ureteric branching in the developing kidney. Dev Biol. PMID 12591246